# Clostridium perfringens CPM 77b

Carbohydrate-active enzymes of this genome, by CAZy family (locus or protein name [GenBank protein]).
Taxonomy ID: 1502
Lineage: cellular organisms; Bacteria; Bacillati; Bacillota; Clostridia; Eubacteriales; Clostridiaceae; Clostridium
Glycoside Hydrolases (GH) in 56 proteins; GlycosylTransferases (GT) in 26 proteins; Carbohydrate Esterases (CE) in 9 proteins; Carbohydrate-Binding Modules (CBM) in 24 proteins

GH1 (1): KLF45_12430 [UBK31489.1]
GH2 (3): KLF45_03960 [UBK32553.1]; KLF45_06975 [UBK30480.1]; KLF45_04215 [UBK32604.1]
GH4 (1): KLF45_01195 [UBK32042.1]
GH13 (1): KLF45_02385 [UBK32258.1]
GH20 (2): KLF45_05140 [UBK32771.1]; KLF45_05665 [UBK32874.1]
GH23 (1): KLF45_10600 [UBK31169.1]
GH24 (1): KLF45_15180 [UBK33330.1]
GH25 (2): KLF45_02225 [UBK32226.1]; KLF45_07180 [UBK30518.1]
GH29 (1): KLF45_03450 [UBK32461.1]
GH31 (2): KLF45_11025 [UBK31249.1]; KLF45_12625 [UBK31518.1]
GH31+CBM32+CBM32 (1): KLF45_06120 [UBK32962.1]
GH32 (1): KLF45_08260 [UBK30722.1]
GH33 (1): KLF45_04580 (NanH) [UBK32666.1]
GH36 (1): KLF45_02660 [UBK32310.1]
GH38 (3): KLF45_07725 [UBK30621.1]; KLF45_04325 [UBK32622.1]; KLF45_11045 [UBK31253.1]
GH42 (1): KLF45_01030 [UBK33129.1]
GH73 (3): KLF45_03245 [UBK32421.1]; KLF45_14970 [UBK33292.1]; KLF45_06815 [UBK33099.1]
GH77 (1): KLF45_12620 (MalQ) [UBK31517.1]
GH84 (1): KLF45_07005 (NagK) [UBK30486.1]
GH84+CBM32 (2): KLF45_04430 [UBK32642.1]; KLF45_06830 (NagJ) [UBK33102.1]
GH84+CBM32+CBM32 (1): KLF45_01155 (NagH) [UBK32034.1]
GH84+CBMnc+CBMnc (1): KLF45_08225 [UBK30715.1]
GH85+CBM32 (1): KLF45_04165 [UBK32594.1]
GH95+CBM51 (1): KLF45_10005 [UBK31057.1]
GH101 (1): KLF45_06835 (fragment) [UBK33103.1]
GH112 (1): KLF45_02965 (GnpA) [UBK32370.1]
GH123 (1): KLF45_06970 [UBK30479.1]
GH125 (1): KLF45_02420 [UBK32265.1]
GH126 (1): KLF45_10595 [UBK31168.1]
GH133 (1): KLF45_12610 [UBK31515.1]
GH190 (1): KLF45_13810 [UBK31732.1]
GHnc (3): KLF45_07870 [UBK30648.1]; KLF45_14605 [UBK33227.1]; KLF45_00325 [UBK31895.1]
GT2 (7): KLF45_03200 [UBK32412.1]; KLF45_03230 [UBK32418.1]; KLF45_02595 [UBK32300.1]; KLF45_02610 [UBK33137.1]; KLF45_03715 [UBK32506.1]; KLF45_11000 [UBK31244.1]; KLF45_02600 [UBK32301.1]
GT4 (3): KLF45_11775 [UBK31386.1]; KLF45_02590 [UBK32299.1]; KLF45_11795 [UBK31390.1]
GT5 (1): KLF45_00540 (GlgA) [UBK33126.1]
GT26 (2): KLF45_02585 [UBK32298.1]; KLF45_09985 [UBK31053.1]
GT28 (3): KLF45_11710 [UBK33181.1]; KLF45_03700 [UBK32503.1]; KLF45_10960 (fragment) [UBK33178.1]
GT35 (2): KLF45_12615 [UBK31516.1]; KLF45_00545 [UBK31927.1]
GT51 (1): KLF45_10450 [UBK31140.1]
GT119 (3): KLF45_09925 (SpovE) [UBK31042.1]; KLF45_11320 (RodA) [UBK31306.1]; KLF45_01950 [UBK32173.1]
GTnc (4): KLF45_09980 [UBK31052.1]; KLF45_01610 [UBK32109.1]; KLF45_01620 [UBK32111.1]; KLF45_01605 [UBK32108.1]
CE4 (7): KLF45_04200 [UBK32601.1]; KLF45_10190 (PdaB) [UBK31089.1]; KLF45_08665 [UBK30799.1]; KLF45_08355 [UBK30740.1]; KLF45_08000 [UBK30674.1]; KLF45_08145 [UBK30701.1]; KLF45_09970 (PdaA) [UBK31050.1]
CE7 (1): KLF45_08590 [UBK30784.1]
CE9 (1): KLF45_11530 (NagA) [UBK31345.1]
CBM32+CBM32+GH20+CBM32 (2): KLF45_07455 [UBK30570.1]; KLF45_04305 [UBK32618.1]
CBM32+CBM40+GH33 (1): KLF45_02885 (NanJ) [UBK32355.1]
CBM34+GH13 (2): KLF45_04100 [UBK32581.1]; KLF45_00550 [UBK31928.1]
CBM40+GH33 (1): KLF45_03755 (NanI) [UBK32513.1]
CBM41+CBM48+GH13+CBM41+GH13 (1): KLF45_05065 (PulA) [UBK32756.1]
CBM48+GH13 (4): KLF45_08555 (GlgB) [UBK30777.1]; KLF45_00535 (GlgB) [UBK31926.1]; KLF45_08550 (PulA) [UBK30776.1]; KLF45_08360 (PulA) [UBK30741.1]
CBM50 (1): KLF45_11755 [UBK31382.1]
CBM51+CBM51 (1): KLF45_07015 [UBK30488.1]
CBMnc+CBM66+GH101 (1): KLF45_03595 [UBK32489.1]